Tricarboxylic acid cycle in Aspergillus violaceofuscus CBS 115571

Class: Carbohydrate metabolism. Proteins placed by automatic annotation (unreviewed entries).

Sub-pathway: succinate from succinyl-CoA (ligase route)
Step 1 of 1: succinate--CoA ligase (ADP-forming) (EC 6.2.1.5). Genes: BO99DRAFT_400274 (A0A2V5HL43), BO99DRAFT_439116 (A0A2V5IVV7)
  succinate + ATP + CoA = succinyl-CoA + ADP + phosphate [RHEA:17661]

Sub-pathway: fumarate from succinate (eukaryal route)
Step 1 of 1: succinate dehydrogenase (EC 1.3.5.1). Genes: BO99DRAFT_397741 (A0A2V5GV31), BO99DRAFT_336508 (A0A2V5H784)
  a quinone + succinate = fumarate + a quinol [RHEA:40523]
